FAD biosynthesis in Natronincola peptidivorans

Class: Cofactor biosynthesis. Proteins placed by automatic annotation (unreviewed entries).

Sub-pathway: FAD from FMN
Step 1 of 1: FAD synthase (EC 2.7.7.2); riboflavin kinase (EC 2.7.1.26). Genes: SAMN05660297_00242 (A0A1H9YI14)
  FMN + ATP + H(+) = FAD + diphosphate [RHEA:17237]
  riboflavin + ATP = FMN + ADP + H(+) [RHEA:14357]
